MapMan bin: Protein modification > methylation > protein-S-isoprenylcysteine O-carboxy-methyltransferase
Species: Panicum hallii
Database: MapMan bin assignment (PLAZA 5.0)
Identifier: 18.10.4
Parent bin: Protein modification > methylation

Genes assigned to this bin (1):
- Pahal.7G279900
